Organism: Homo sapiens

Predicted complexes listed under this subunit:
1. [this subunit], CADPS [hu.MAP]
2. TLL1, BMP1, [this subunit] [hu.MAP3]
3. TLL1, BMP1, [this subunit], LCN6 [hu.MAP3]
4. [this subunit], GOLGA2, CCNJ, GORASP1 [hu.MAP2]

Subunit: CLIP1